Homologous recombination - Vulcanimicrobium alpinum
KEGG pathway vab03440
Organism: Vulcanimicrobium alpinum (Prokaryotes > Bacteria > Vulcanimicrobiota > Vulcanimicrobium)
The steps and any description are KEGG's general ones. This genome's genes are matched to them by orthology.
Class: Genetic Information Processing > Replication and repair

Genes
  WPS_28060: single-stranded DNA-binding protein [K03111]
  recF (WPS_00020): DNA replication and repair protein RecF [K03629]
  recO (WPS_16370): DNA repair protein RecO [K03584]
  recR (WPS_00300): recombination protein RecR [K06187]
  WPS_01030: hypothetical protein [K03553]
  recA (WPS_13050): protein RecA [K03553]
  WPS_32750: DNA polymerase [K02335; EC 2.7.7.7]
  WPS_17600: hypothetical protein [K03550]
  ruvB (WPS_17590): Holliday junction ATP-dependent DNA helicase RuvB [K03551; EC 5.6.2.4]
  ruvC (WPS_17610): crossover junction endodeoxyribonuclease RuvC [K01159; EC 3.1.21.10]
  recG (WPS_14990): ATP-dependent DNA helicase RecG [K03655; EC 5.6.2.4]
  WPS_19810: DNA-directed DNA polymerase [K02337; EC 2.7.7.7]
  dnaN (WPS_00010): DNA polymerase III subunit beta [K02338; EC 2.7.7.7]
  WPS_00280: hypothetical protein [K02343; EC 2.7.7.7]
  WPS_12270: hypothetical protein [K02340; EC 2.7.7.7]
  WPS_06730: DNA polymerase III subunit delta' [K02341; EC 2.7.7.7]
  priA (WPS_17190): primosomal protein N' [K04066; EC 5.6.2.4]
